EMBL GEMs Lentzea albida DSM 44437: Citric Acid Cycle
Organism: Lentzea albida DSM 44437
11 reactions and 19 genes.
The model file names no subsystems; reactions are grouped by the subsystem or pathway that their identifiers have in BiGG, VMH, KEGG or MetaCyc, so a group may be only a fragment of its pathway.

1. Oxoglutarate dehydrogenase (dihydrolipoamide S-succinyltransferase), EC 2.3.1.61
   Coenzyme A + S Succinyldihydrolipoamide => Succinyl-CoA + Dihydrolipoamide  (cytosol)
   Genes: WP_089918462.1 or WP_089922482.1

2. Succinyl-CoA synthetase (ADP-forming), EC 6.2.1.5
   ATP + Coenzyme A + Succinate <=> ADP + Phosphate + Succinyl-CoA  (cytosol)
   Genes: WP_089915029.1 and WP_089915033.1

3. Fumarate reductase
   Fumarate + Menaquinol 8 => Menaquinone 8 + Succinate  (cytosol)
   Genes: (WP_089914884.1 and WP_089914889.1 and WP_089914892.1 and WP_089914895.1) or (WP_089914884.1 and WP_089914889.1 and WP_089914892.1 and WP_089924256.1) or (WP_089914884.1 and WP_089914889.1 and WP_089914892.1 and WP_089924447.1)

4. Fumarate reductase, EC 1.3.99.1
   2-Demethylmenaquinol 8 + Fumarate => 2-Demethylmenaquinone 8 + Succinate  (cytosol)
   Genes: (WP_089914884.1 and WP_089914889.1 and WP_089914892.1 and WP_089914895.1) or (WP_089914884.1 and WP_089914889.1 and WP_089914892.1 and WP_089924256.1) or (WP_089914884.1 and WP_089914889.1 and WP_089914892.1 and WP_089924447.1)

5. Fumarase, EC 4.2.1.2
   Fumarate + H2O <=> L-Malate  (cytosol)
   Genes: WP_089909552.1 or WP_089924381.1

6. Malate dehydrogenase, EC 1.1.1.37
   L-Malate + Nicotinamide adenine dinucleotide <=> H+ + Nicotinamide adenine dinucleotide - reduced + Oxaloacetate  (cytosol)
   Genes: WP_089914997.1

7. Citrate synthase, EC 2.3.3.3
   Acetyl-CoA + H2O + Oxaloacetate => Citrate + Coenzyme A + H+  (cytosol)
   Genes: WP_089908933.1 or WP_089916495.1 or WP_089916497.1

8. Aconitase, EC 4.2.1.3
   Citrate <=> Isocitrate  (cytosol)
   Genes: WP_089912709.1

9. Isocitrate dehydrogenase (NADP), EC 1.1.1.42
   Isocitrate + Nicotinamide adenine dinucleotide phosphate <=> 2-Oxoglutarate + CO2 + Nicotinamide adenine dinucleotide phosphate - reduced  (cytosol)
   Genes: WP_089914928.1

10. 2 oxoglutarate decarboxylase, EC 4.1.1.71
   2-Oxoglutarate + H+ => CO2 + Succinic semialdehyde  (cytosol)
   Genes: WP_089927289.1

11. Succinate dehydrogenase, EC 1.3.5.1
   Flavin adenine dinucleotide reduced + Fumarate => Flavin adenine dinucleotide oxidized + Succinate  (cytosol)
   Genes: (WP_089914884.1 and WP_089914889.1 and WP_089914892.1 and WP_089914895.1) or (WP_089914884.1 and WP_089914889.1 and WP_089914892.1 and WP_089924256.1) or (WP_089914884.1 and WP_089914889.1 and WP_089914892.1 and WP_089924447.1)